One subsystem of EMBL GEMs Methylacidiphilum fumariolicum SolV, a genome-scale metabolic model of Methylacidiphilum fumariolicum SolV: 7 reactions and 7 genes.
The model file names no subsystems; reactions are grouped by the subsystem or pathway that their identifiers have in BiGG, VMH, KEGG or MetaCyc, so a group may be only a fragment of its pathway.

- 2 Fe3+ [extracellular space] + Ubiquinol [cytosol] -> 2 Fe2+ [extracellular space] + 2 H+ [extracellular space] + Ubiquinone [cytosol]. Quinon:iron(III) oxidoreductase, no gene assigned.
- Flavin adenine dinucleotide reduced + 2 Nicotinamide adenine dinucleotide + Ferredoxin (reduced form 4:2) <-> Flavin adenine dinucleotide oxidized + 2 Nicotinamide adenine dinucleotide - reduced + Ferredoxin (oxidized form 4:2) in the cytosol. NAD:FAD oxidoreductase, encoded by WP_009060099.1 and WP_009060101.1.
- 3 H+ [cytosol] + Nicotinamide adenine dinucleotide - reduced [cytosol] + Ubiquinone [cytosol] -> Nicotinamide adenine dinucleotide [cytosol] + 2 H+ [extracellular space] + Ubiquinol [cytosol]. NADH dehydrogenase, encoded by WP_009058245.1.
- 4 H+ [cytosol] + 0.5 O2 [cytosol] + 2 Ferrocytochrome C [cytosol] -> H2O [cytosol] + 2 H+ [periplasm] + 2 Ferricytochrome c [cytosol]. Cytochrome-c oxidase (2 protons translocated) periplasm (EC 1.9.3.1), no gene assigned.
- Ferrocytochrome c C42H53FeN8O6S2 + Ferricytochrome c <-> Ferricytochrome b + Ferrocytochrome C in the cytosol. Cytochrome b Cytochrome c electron transfer, encoded by WP_009060199.1.
- Menaquinol 8 [cytosol] + 2 Ferricytochrome b [cytosol] -> Menaquinone 8 [cytosol] + 2 H+ [periplasm] + 2 Ferrocytochrome c C42H53FeN8O6S2 [cytosol]. Cytochrome b Menaquinone oxidoreductase, no gene assigned.
- 2 H+ [cytosol] + H2 [cytosol] + Menaquinone 8 [cytosol] -> Menaquinol 8 [cytosol] + 2 H+ [extracellular space]. Hydrogenase (menaquinone8: 2 protons), encoded by WP_009059757.1 and WP_009059758.1 and WP_009059759.1.

Genes: WP_009060199.1, WP_009059757.1, WP_009059758.1, WP_009059759.1, WP_009060099.1, WP_009060101.1, WP_009058245.1

Subsystem: Energy Metabolism